MapMan bin: Protein homeostasis > ubiquitin-proteasome system > ubiquitin-fold protein conjugation > RUB/NEDD8 conjugation (neddylation)
Species: Davidia involucrata
Database: MapMan bin assignment (PLAZA 5.0)
Identifier: 19.2.2.3
Parent bin: Protein homeostasis > ubiquitin-proteasome system > ubiquitin-fold protein conjugation
Child terms with annotated genes: Protein homeostasis > ubiquitin-proteasome system > ubiquitin-fold protein conjugation > RUB/NEDD8 conjugation (neddylation) > RUB activating E1 heterodimer (3); Protein homeostasis > ubiquitin-proteasome system > ubiquitin-fold protein conjugation > RUB/NEDD8 conjugation (neddylation) > RUB conjugation E2 protein (RCE1) (4); Protein homeostasis > ubiquitin-proteasome system > ubiquitin-fold protein conjugation > RUB/NEDD8 conjugation (neddylation) > RUB ligase E3 activities (6)

Protein homeostasis > ubiquitin-proteasome system > ubiquitin-fold protein conjugation > RUB/NEDD8 conjugation (neddylation) > RUB activating E1 heterodimer (3):
Dinv38407, Dinv39712, Dinv44492

Protein homeostasis > ubiquitin-proteasome system > ubiquitin-fold protein conjugation > RUB/NEDD8 conjugation (neddylation) > RUB conjugation E2 protein (RCE1) (4):
Dinv23552 Dinv39386 Dinv39948 Dinv42089

Protein homeostasis > ubiquitin-proteasome system > ubiquitin-fold protein conjugation > RUB/NEDD8 conjugation (neddylation) > RUB ligase E3 activities (6):
Dinv42398, Dinv19580, Dinv42470, Dinv25552, Dinv20422, Dinv37859
